L-kynurenine degradation in Pandoraea communis

Class: Amino-acid degradation. Proteins placed by automatic annotation (unreviewed entries).

Sub-pathway: L-alanine and anthranilate from L-kynurenine
Step 1 of 1: kynureninase (EC 3.7.1.3). Genes: kynU (PCO31111_03267, A0A5E4WFI6)
  L-kynurenine + H2O = anthranilate + L-alanine + H(+) [RHEA:16813]
  3-hydroxy-L-kynurenine + H2O = 3-hydroxyanthranilate + L-alanine + H(+) [RHEA:25143]
